Organism: Aspergillus calidoustus. Proteins placed by automatic annotation (unreviewed entries).

Sub-pathway: 2-hydroxy-3-oxobutyl phosphate from D-ribulose 5-phosphate
Step 1 of 1: 3,4-dihydroxy-2-butanone-4-phosphate synthase (EC 4.1.99.12). Genes: ASPCAL01778 (A0A0U5GKG9)
  D-ribulose 5-phosphate = (2S)-2-hydroxy-3-oxobutyl phosphate + formate + H(+) [RHEA:18457]

Sub-pathway: riboflavin from 2-hydroxy-3-oxobutyl phosphate and 5-amino-6-(D-ribitylamino)uracil
Step 1 of 2: 6,7-dimethyl-8-ribityllumazine synthase (EC 2.5.1.78). Genes: ASPCAL08165 (A0A0U5GRT8)
  (2S)-2-hydroxy-3-oxobutyl phosphate + 5-amino-6-(D-ribitylamino)uracil = 6,7-dimethyl-8-(1-D-ribityl)lumazine + phosphate + 2 H2O + H(+) [RHEA:26152]

Pathway: riboflavin biosynthesis (cofactor biosynthesis) in Aspergillus calidoustus.
